L-cysteine biosynthesis in Chondromyces crocatus

Class: Amino-acid biosynthesis. Proteins placed by automatic annotation (unreviewed entries).

Sub-pathway: L-cysteine from L-serine
Step 2 of 2: cysteine synthase (EC 2.5.1.47). Genes: cysM (CMC5_032920, A0A0K1EE53), cysM (CMC5_032690, A0A0K1EEL8), cysM (CMC5_032100, A0A0K1EES9)
  O-acetyl-L-serine + hydrogen sulfide = L-cysteine + acetate [RHEA:14829]
